Organism: Populus trichocarpa
Source: PlantGSEA

Genes (2):
- Potri.002G154500
- Potri.014G075500

Gene set: KEGG_COP9_SIGNALOSOME_COMPLEX_SUBUNIT_1
COP9 signalosome complex subunit 1
